DUMP biosynthesis in Raphanus sativus

Class: Pyrimidine metabolism. Proteins placed by automatic annotation (unreviewed entries).

Sub-pathway: dUMP from dCTP (dUTP route)
Step 2 of 2: dUTP diphosphatase (EC 3.6.1.23). Genes: LOC108813592 (A0A6J0K2L5)
  dUTP + H2O = dUMP + diphosphate + H(+) [RHEA:10248]
